Organism: Deinococcus phoenicis. Proteins placed by automatic annotation (unreviewed entries).

Member: tRNA (guanine(46)-N(7))-methyltransferase (EC 2.1.1.33). Genes: trmB (DEIPH_ctg004orf0075, A0A016QUN7)
  guanosine(46) in tRNA + S-adenosyl-L-methionine = N(7)-methylguanosine(46) in tRNA + S-adenosyl-L-homocysteine [RHEA:42708]

Pathway: N(7)-methylguanine-tRNA biosynthesis (trna modification) in Deinococcus phoenicis.
